Pathway: Histidine metabolism - Mycoplasmopsis columboralis
KEGG pathway mcou00340
Organism: Mycoplasmopsis columboralis (Prokaryotes > Bacteria > Mycoplasmatota > Mycoplasmopsis)
Derived from the reference map by orthology, which does not show that the pathway is active here.
Class: Metabolism > Amino acid metabolism

Reactions
* L-Histidinol phosphate => L-Histidinol. L-Histidinol phosphate + H2O <=> L-Histidinol + Orthophosphate (R03013, EC 3.1.3.15). Catalysed by histidinol-phosphatase (PHP family): NCTC10179_00707.
* Imidazole-4-acetaldehyde => Imidazole-4-acetate. Imidazole-4-acetaldehyde + NAD+ + H2O <=> Imidazole-4-acetate + NADH + H+ (R04065, EC 1.2.1.3). Catalysed by aldehyde dehydrogenase (NAD+): calB (NCTC10179_00494).
